glycolysis IV (plant cytosol)

Organism: Beta vulgaris subsp. vulgaris
Source: SugarbeetCyc enzyme list, placed on PMN pathways by enzyme name (computationally predicted pathway/genome database)

Identifier: PWY-1042
Synonyms: glycolysis 4
Pathway class: Glycolysis
Part of: superpathway of cytosolic glycolysis (plants), pyruvate dehydrogenase and TCA cycle
Linked pathways: β-D-fructofuranose 6-phosphate -> sucrose degradation III (sucrose invertase)
Evidence in the reference record: computational

Summary (from the reference record of this pathway):
General Background Glycolysis, which was first studied as a pathway for the utilization of glucose, is one of the components of central metabolism, the other two being the pentose phosphate pathway and the TCA cycle II (plants and fungi). As such, its functioning is essential under all conditions of growth because it produces six (β-D-glucose 6-phosphate, β-D-fructofuranose 6-phosphate, glycerone phosphate, 3-phospho-D-glycerate, phosphoenolpyruvate, and pyruvate) of the 13 precursor metabolites that are the starting materials for the biosynthesis of building blocks for macromolecules and other needed small molecules. Glycolysis can be found, if at least in part, in all organisms. Glycolysis has evolved as a catabolic anaerobic pathway that fulfills two essential functions: i) it oxidizes hexoses to generate ATP, reductants and pyruvate, and ii) it is an amphibolic pathway (pathway that involves both catabolism and anabolism) because it can reversibly produce hexoses from various low-molecular weight molecules. Because various degradation pathways feed into glycolysis at many different points, glycolysis or portions of it run in the forward or reverse direction, depending on the carbon source being utilized, in order to satisfy the cell's need for precursor metabolites. This switching of direction is possible because all but two of the enzymatic reactions comprising glycolysis are reversible, and the conversions catalyzed by the two exceptions are rendered functionally reversible by other enzymes (fructose-1,6-bisphosphatase I and phosphoenolpyruvate synthetase) that catalyze different irreversible reactions flowing in the opposite direction. About This Pathway In plants, glycolysis is the predominant pathway fueling respiration (see TCA cycle I (prokaryotic)) because, unlike animal mitochondria, plant mitochondria rarely respire fatty acids. In plants, this pathway occurs in two different subcellular locations: the cytosol and plastids, which are the sites of sucrose degradation III (sucrose invertase) and starch degradation I, respectively. Whereas the plastidic glycolysis pathway (see glycolysis I (from glucose 6-phosphate)) is identical to the conventional microbial glycolysis, the cytosolic pathway (i.e. this pathway) is slightly modified. These pathways can interact with one another though the action of highly selective transporters present in the inner plastid envelope. In chloroplasts in the dark, as well as in plastids of non-photosynthetic tissues, the primary function of glycolysis I (from glucose 6-phosphate) is the degradation of starch to generate carbon skeletons, reductants and ATP for anabolic pathways such as that of fatty acid biosynthesis initiation I via pyruvate decarboxylation to acetyl CoA. In the cytosol, the same products are generated from the degradation of sucrose. In the cytosol, there are two alternative reactions to the plastidic pathway: EC 2.7.1.90 and EC 1.2.1.9. The former represents an alternative to EC 2.7.1.11; this reaction utilizes diphosphate rather than ATP to convert β-D-fructofuranose 6-phosphate to β-D-fructofuranose 1,6-bisphosphate. The plant cytosol lacks soluble inorganic alkaline pyrophosphatases (PPiases) and, consequently, contains higher concentrations of diphosphate (up to 0.3 mM ). It has been proposed that the utilization of pyrophosphate rather than that of ATP in glycolysis is favored under nutritional Pi deprivation or oxygen deficiency [PMID 15012287]. The latter reaction, EC 1.2.1.9, provides a bypass between D-glyceraldehyde 3-phosphate and 3-phospho-D-glycerate, which allows for their conversion without phosphorylation by a non-phosphorylating glyceraldehyde 3-P dehydrogenase [PMID 15012287, 16927206]. This reaction produces NADPH but not ATP.

Reaction steps:
1. ATP + β-D-fructofuranose 6-phosphate => H+ + ADP + β-D-fructofuranose 1,6-bisphosphate (EC 2.7.1.11; 6PFRUCTPHOS-RXN)
   enzyme: 6-phosphofructokinase, encoded by BV8_197870_DTPX, BV9_212010_MHUM, BV4_086320_ROIO, BV2_032880_ZZCX, BV2_046600_NSYU, BV3_049600_PGRO, BV6_138960_RSMR, BV6_153060_MQDN
2. β-D-fructofuranose 6-phosphate + diphosphate => H+ + phosphate + β-D-fructofuranose 1,6-bisphosphate (EC 2.7.1.90; 2.7.1.90-RXN)
   enzyme: diphosphate:fructose-6-phosphate 1-phosphotransferase, encoded by BV8_185430_EXSC, BV1_013570_RFNY
3. β-D-fructofuranose 1,6-bisphosphate <=> glycerone phosphate + D-glyceraldehyde 3-phosphate (EC 4.1.2.13; F16ALDOLASE-RXN)
   enzyme: fructose-bisphosphate aldolase, encoded by BV7_159930_UGDI, BV7_160160_NQKH, BV4_078150_CGXU, BV9_216490_WFFM, BV4_091040_CYUU, BV6_129880_FSKG
   follows step 1
4. glycerone phosphate <=> D-glyceraldehyde 3-phosphate (EC 5.3.1.1; TRIOSEPISOMERIZATION-RXN)
   enzyme: triose-phosphate isomerase, encoded by BV7_173820_JRWK, BV9_214650_TDAY, BV2_024780_OACF
5. D-glyceraldehyde 3-phosphate + phosphate + NAD+ <=> H+ + 3-phospho-D-glyceroyl phosphate + NADH (EC 1.2.1.12; GAPOXNPHOSPHN-RXN)
   enzyme: glyceraldehyde-3-phosphate dehydrogenase, encoded by BV7_162310_RPEC, BV1_014260_WAOC, BV4_094590_JFTX, BV2_047810_SMMY, BV5_110740_YGNN, BV6_151550_NZQF
   follows step 3
6. 3-phospho-D-glyceroyl phosphate + ADP <=> 3-phospho-D-glycerate + ATP (EC 2.7.2.3; PHOSGLYPHOS-RXN)
   enzyme: phosphoglycerate kinase, encoded by BV7_161710_ASZC, BV2_038140_GCZG, BV2_038200_EZCP
7. D-glyceraldehyde 3-phosphate + NADP+ + H2O => 2 H+ + 3-phospho-D-glycerate + NADPH (EC 1.2.1.9; 1.2.1.9-RXN)
   enzyme: NADP-dependent glyceraldehyde-3-phosphate dehydrogenase, encoded by BV2_031320_OCYF, BV5_103840_HAGK
   follows step 4
8. 3-phospho-D-glycerate <=> 2-phospho-D-glycerate (EC 5.4.2.12; 3PGAREARR-RXN)
   enzyme: 2,3-bisphosphoglycerate-independent phosphoglycerate mutase, encoded by BV7_156530_EQIP, BV1_000010_IIUW, BV2_025870_XMFC
   follows step 6
9. 2-phospho-D-glycerate <=> phosphoenolpyruvate + H2O (EC 4.2.1.11; 2PGADEHYDRAT-RXN)
   enzyme: enolase, encoded by BV7_159530_WTFQ, BV7_160370_QRNK, BV7_172900_YJXF, BV4_085420_NGNW, BV5_113760_QPTO, BV_036670_JRIJ
10. H+ + phosphoenolpyruvate + ADP => pyruvate + ATP (EC 2.7.1.40; PEPDEPHOS-RXN)
   enzyme: pyruvate kinase, encoded by BV7_160680_TJJI, BV2_034650_IITW, BV_009430_ARJE, BV5_106250_GKPO, BV3_052850_XDIQ, BV3_062650_HKYK, BV5_120180_MEHA

Genes (46): BV8_197870_DTPX, BV9_212010_MHUM, BV4_086320_ROIO, BV2_032880_ZZCX, BV2_046600_NSYU, BV3_049600_PGRO, BV6_138960_RSMR, BV6_153060_MQDN, BV8_185430_EXSC, BV1_013570_RFNY, BV7_159930_UGDI, BV7_160160_NQKH, BV4_078150_CGXU, BV9_216490_WFFM, BV4_091040_CYUU, BV6_129880_FSKG, BV7_173820_JRWK, BV9_214650_TDAY, BV2_024780_OACF, BV7_162310_RPEC, BV1_014260_WAOC, BV4_094590_JFTX, BV2_047810_SMMY, BV5_110740_YGNN, BV6_151550_NZQF, BV7_161710_ASZC, BV2_038140_GCZG, BV2_038200_EZCP, BV2_031320_OCYF, BV5_103840_HAGK, BV7_156530_EQIP, BV1_000010_IIUW, BV2_025870_XMFC, BV7_159530_WTFQ, BV7_160370_QRNK, BV7_172900_YJXF, BV4_085420_NGNW, BV5_113760_QPTO, BV_036670_JRIJ, BV7_160680_TJJI, BV2_034650_IITW, BV_009430_ARJE, BV5_106250_GKPO, BV3_052850_XDIQ, BV3_062650_HKYK, BV5_120180_MEHA
